Bile acid biosynthesis in Delphinapterus leucas (part 2 of 2)
Subsystem of 9749 (GEMsforTrophicLevels), a genome-scale metabolic model of Delphinapterus leucas. It holds 237 reactions and 81 genes.

121. HMR_1710, EC 2.3.1.176, 2.3.1.154
   3alpha,7alpha-dihydroxy-24-oxo-5beta-cholestanoyl coa + CoA => chenodeoxycholoyl-CoA + propanoyl-CoA  (peroxisome)
   Genes: MYO5B or ACAA1 or SCP2
   Evidence: PMID 1703300, 10706581

122. Hydroxysteroid (17-Beta) Dehydrogenase 4 (HSD17B42x)
   (24R,25R)3alpha,7alpha,24-trihydroxy-5beta-cholestanoyl-CoA + 2 H+ + 2 NADPH + O2 => 3alpha,7alpha-dihydroxy-5beta-cholest-24-enoyl-CoA + 3 H2O + 2 NADP+  (peroxisome)
   Genes: HSD17B4

123. Acyl-Coenzyme A Oxidase 2, Branched Chain (ACOX22x), EC 1.3.3.6
   3alpha,7alpha-dihydroxy-5beta-cholest-24-enoyl-CoA + FADH2 + 0.5 O2 => (24R,25R)3alpha,7alpha,24-trihydroxy-5beta-cholestanoyl-CoA + FAD  (peroxisome)
   Genes: ACOX2
   Evidence: PMID 11181649

124. Peroxisomal Thiolase 2 (SCP2x), EC 2.7.7.4
   7 3alpha,7alpha-dihydroxy-5beta-cholest-24-enoyl-CoA + 3 CO2 + 8 CoA + 2 H2O => 8 propanoyl-CoA + 7 Chenodeoxyglycocholoyl Coenzyme A  (peroxisome)
   Genes: SCP2
   Evidence: PMID 1703300

125. Bile Acid Coenzyme A: Amino Acid N-Acyltransferase (BAAT3x), EC 2.3.1.65
   glycine + Chenodeoxyglycocholoyl Coenzyme A => CoA + glycochenodeoxycholate  (peroxisome)
   Genes: ENSDLEG00000011783

126. HMR_1727, EC 6.2.1.7
   AMP + chenodeoxycholoyl-CoA + PPi <=> ATP + chenodiol + CoA  (endoplasmic reticulum)
   Genes: SLC27A2 or SLC27A5
   Evidence: PMID 10749848, 10884298, 15026425, 438652, 6173037

127. Cholesterol 24-Hydroxylase (HMR_1735), EC 1.14.13.98
   cholesterol + H+ + NADPH + O2 => 24-hydroxycholesterol + H2O + NADP+  (cytosol)
   Genes: CYP46A1
   Evidence: PMID 14640697, 10377398

128. 24-Hydroxycholesterol 7Alpha-Hydroxylase (HMR_1737), EC 1.14.13.99
   24-hydroxycholesterol + H+ + NADPH + O2 => cholest-5-ene-3beta,7alpha,24(S)-triol + H2O + NADP+  (cytosol)
   Genes: CYP39A1
   Evidence: PMID 10748047

129. Cholest-5-Ene-3Beta, 7Alpha-Diol 3Beta-Dehydrogenase (HMR_1738), EC 1.1.1.181
   cholest-5-ene-3beta,7alpha,24(S)-triol + NAD+ => 4-cholesten-7alpha,24(S)-diol-3-one + H+ + NADH  (cytosol)
   Genes: HSD3B7
   Evidence: PMID 12679481, 11067870

130. 7Alpha-Hydroxycholest-4-En-3-One 12Alpha-Hydroxylase (HMR_1739), EC 1.14.13.95
   4-cholesten-7alpha,24(S)-diol-3-one + H+ + NADPH + O2 => 4-cholesten-7alpha,12alpha,24(S)-triol-3-one + H2O + NADP+  (cytosol)
   Genes: CYP8B1
   Evidence: PMID 10051404

131. Delta4-3-Oxosteroid 5Beta-Reductase (HMR_1740), EC 1.3.1.3
   4-cholesten-7alpha,12alpha,24(S)-triol-3-one + H+ + NADPH => 5beta-cholestan-7alpha,12alpha,24(S)-triol-3-one + NADP+  (cytosol)
   Genes: AKR1D1
   Evidence: PMID 7508385

132. Delta4-3-Oxosteroid 5Beta-Reductase (HMR_1741), EC 1.3.1.3
   4-cholesten-7alpha,24(S)-diol-3-one + H+ + NADPH => 5beta-cholestan-7alpha,24(S)-diol-3-one + NADP+  (cytosol)
   Genes: AKR1D1
   Evidence: PMID 7508385

133. Cholestanetriol 26-Monooxygenase (HMR_1746), EC 1.14.13.15
   5beta-cholestan-3alpha,7alpha,12alpha,24(S)-tetrol + H+ + NADPH + O2 => 5beta-cholestan-3alpha,7alpha,12alpha,24(S),27-pentol + H2O + NADP+  (mitochondria)
   Genes: CYP27A1
   Evidence: PMID 1708392, 2019602, 9660774

134. Cholestanetriol 26-Monooxygenase (HMR_1748), EC 1.14.13.15
   5beta-cholestan-3alpha,7alpha,12alpha,24(S),27-pentol + H+ + NADPH + O2 => 3alpha,7alpha,12alpha,24(S)-tetrahydroxy-5beta-cholestan-27-al + 2 H2O + NADP+  (mitochondria)
   Genes: CYP27A1
   Evidence: PMID 1708392, 9660774

135. Cholestanetriol 26-Monooxygenase (HMR_1750), EC 1.14.13.15
   3alpha,7alpha,12alpha,24(S)-tetrahydroxy-5beta-cholestan-27-al + NADPH + O2 => H2O + NADP+ + tetraHCA  (mitochondria)
   Genes: CYP27A1
   Evidence: PMID 1708392, 9660774

136. Cholestanetriol 26-Monooxygenase (HMR_1747), EC 1.14.13.15
   5beta-cholestan-3alpha,7alpha,24(S)-triol + H+ + NADPH + O2 => 5beta-cholestan-3alpha,7alpha,24(S),27-tetrol + H2O + NADP+  (mitochondria)
   Genes: CYP27A1
   Evidence: PMID 1708392, 2019602, 9660774

137. Cholestanetriol 26-Monooxygenase (HMR_1749), EC 1.14.13.15
   5beta-cholestan-3alpha,7alpha,24(S),27-tetrol + H+ + NADPH + O2 => 3alpha,7alpha,24(S)-trihydroxy-5beta-cholestan-27-al + 2 H2O + NADP+  (mitochondria)
   Genes: CYP27A1
   Evidence: PMID 1708392, 9660774

138. Cholestanetriol 26-Monooxygenase (HMR_1751), EC 1.14.13.15
   3alpha,7alpha,24(S)-trihydroxy-5beta-cholestan-27-al + NADPH + O2 => 3,7,24THCA + H2O + NADP+  (mitochondria)
   Genes: CYP27A1
   Evidence: PMID 1708392, 9660774

139. Cholate Coenzyme A Ligase (HMR_1754), EC 6.2.1.7
   ATP + CoA + tetraHCA => 25(R)TetraHCA-CoA + AMP + PPi  (cytosol)
   Genes: SLC27A2 or SLC27A5
   Evidence: PMID 10479480, 10749848, 11980911

140. Cholate Coenzyme A Ligase (HMR_1756), EC 6.2.1.7
   3,7,24THCA + ATP + CoA => 3,7,24THCA-CoA + AMP + PPi  (cytosol)
   Genes: SLC27A2 or SLC27A5
   Evidence: PMID 10479480, 10749848, 11980911

141. Cholestanetriol 26-Monooxygenase (HMR_1762), EC 1.14.13.15
   cholesterol + H+ + NADPH + O2 => 27-hydroxycholesterol + H2O + NADP+  (mitochondria)
   Genes: CYP27A1
   Evidence: PMID 1708392

142. 25/26-Hydroxycholesterol 7Alpha-Hydroxylase (HMR_1765), EC 1.14.13.100
   27-hydroxycholesterol + H+ + NADPH + O2 => cholest-5-ene-3beta,7alpha,27-triol + H2O + NADP+  (cytosol)
   Genes: CYP7B1
   Evidence: PMID 10588945

143. Cholest-5-Ene-3Beta, 7Alpha-Diol 3Beta-Dehydrogenase (HMR_1766), EC 1.1.1.181
   cholest-5-ene-3beta,7alpha,27-triol + NAD+ => 4-cholesten-7alpha,27-diol-3-one + H+ + NADH  (cytosol)
   Genes: HSD3B7
   Evidence: PMID 12679481, 11067870

144. 7Alpha-Hydroxycholest-4-En-3-One 12Alpha-Hydroxylase (HMR_1767), EC 1.14.13.95
   4-cholesten-7alpha,27-diol-3-one + H+ + NADPH + O2 => 4-cholesten-7alpha,12alpha,27-triol-3-one + H2O + NADP+  (cytosol)
   Genes: CYP8B1
   Evidence: PMID 10051404

145. Delta4-3-Oxosteroid 5Beta-Reductase (HMR_1768), EC 1.3.1.3
   4-cholesten-7alpha,12alpha,27-triol-3-one + H+ + NADPH => 5beta-cholestan-7alpha,12alpha,27-triol-3-one + NADP+  (cytosol)
   Genes: AKR1D1
   Evidence: PMID 7508385

146. Delta4-3-Oxosteroid 5Beta-Reductase (HMR_1769), EC 1.3.1.3
   4-cholesten-7alpha,27-diol-3-one + H+ + NADPH => 5beta-cholestan-7alpha,27-diol-3-one + NADP+  (cytosol)
   Genes: AKR1D1
   Evidence: PMID 7508385

147. RE2632 (RE2632C), EC 2.1.1.13
   cholest-5-ene-3beta,7alpha,27-triol + H+ + 2 NADPH + 2 O2 => 3 H2O + 2 NADP+ + 3beta,7alpha-dihydroxy-5-cholestenoate  (cytosol)
   Evidence: PMID 9660774

148. RE1829 (RE1829C)
   NADP+ + 3beta,7alpha-dihydroxy-5-cholestenoate <=> H+ + NADPH + 7alpha-hydroxy-3-oxo-4-cholestenoic acid  (cytosol)
   Evidence: PMID 9660774

149. HMR_1776, EC 1.14.99.38
   cholesterol + H+ + NADPH + O2 => 25-hydroxycholesterol + H2O + NADP+  (endoplasmic reticulum)
   Genes: CH25H
   Evidence: PMID 9852097

150. HMR_1777, EC 1.14.13.100
   25-hydroxycholesterol + H+ + NADPH + O2 => cholest-5-ene-3beta,7alpha,25-triol + H2O + NADP+  (endoplasmic reticulum)
   Genes: CYP7B1
   Evidence: PMID 10588945

151. HMR_1778
   7alpha,25-dihydroxy-4-cholesten-3-one + H+ + NADH <=> cholest-5-ene-3beta,7alpha,25-triol + NAD+  (endoplasmic reticulum)
   Genes: HSD3B7

152. Cholesterol 25-Hydroxylase (HMR_1781), EC 1.14.99.38
   cholesterol + H+ + NADPH + O2 => 20-hydroxycholesterol + H2O + NADP+  (endoplasmic reticulum)
   Genes: CH25H
   Evidence: PMID 9852097

153. HMR_1784, EC 1.14.99.38
   cholesterol + H+ + NADPH + O2 => 26-hydroxycholesterol + H2O + NADP+  (mitochondria)
   Genes: CH25H
   Evidence: PMID 9852097

154. HMR_1790, EC 1.14.13.15
   26-hydroxycholesterol + NADP+ <=> 3beta-hydroxy-5-cholestenal + H+ + NADPH  (mitochondria)
   Genes: CYP27A1
   Evidence: PMID 9660774

155. HMR_1792, EC 1.14.13.15
   3beta-hydroxy-5-cholestenal + H2O + NADP+ <=> 3beta-hydroxy-5-cholestene-27-oate + 2 H+ + NADPH  (mitochondria)
   Genes: CYP27A1
   Evidence: PMID 9660774

156. HMR_1794, EC 1.14.13.15
   3beta-hydroxy-5-cholestene-27-oate + H+ + NADPH + O2 => 3beta,7alpha-dihydroxy-5-cholestenoate + H2O + NADP+  (mitochondria)
   Genes: CYP27A1
   Evidence: PMID 9660774

157. HMR_1796, EC 1.14.13.15
   3beta,7alpha-dihydroxy-5-cholestenoate + NADP+ => 7alpha-hydroxy-3-oxo-4-cholestenoic acid + H+ + NADPH  (mitochondria)
   Genes: CYP27A1
   Evidence: PMID 9660774

158. HMR_1798, EC 1.14.13.-
   26-hydroxycholesterol + H+ + NADPH + O2 => cholest-5-ene-3beta,7alpha,27-triol + H2O + NADP+  (mitochondria)
   Genes: CYP2E1 or CYP27A1
   Evidence: PMID 11181760, 11067870, 11454857

159. HMR_1800, EC 1.14.13.15
   cholest-5-ene-3beta,7alpha,27-triol + H+ + 2 NADPH + 2 O2 => 3beta,7alpha-dihydroxy-5-cholestenoate + 3 H2O + 2 NADP+  (mitochondria)
   Genes: CYP27A1
   Evidence: PMID 9660774

160. RE2814 (RE2814M), EC 3.5.1.14
   26-hydroxycholesterol + NAD+ <=> H+ + NADH + 7alpha-hydroxycholest-4-en-3-one  (mitochondria)

161. 3Alpha-Hydroxysteroid 3-Dehydrogenase (Si-Specific) (RE1810M), EC 1.1.1.50
   5beta-cholestane-3alpha,7alpha-diol + 2 NADP+ <=> 2 H+ + 2 NADPH + 7alpha-hydroxycholest-4-en-3-one  (mitochondria)
   Evidence: PMID 11454857

162. Cholesterol 25-Hydroxylase (HMR_1785), EC 1.14.99.38
   cholesterol + H+ + NADPH + O2 => 26-hydroxycholesterol + H2O + NADP+  (endoplasmic reticulum)
   Genes: CH25H
   Evidence: PMID 9852097

163. HMR_1787
   26-hydroxycholesterol + NAD+ => 7alpha-hydroxycholest-4-en-3-one + H+ + NADH  (endoplasmic reticulum)

164. Oxysterol 7Alpha-Hydroxylase (P4507B12r), EC 1.14.13.17
   26-hydroxycholesterol + H+ + NADPH + O2 => H2O + NADP+ + cholest-5-ene-3beta,7alpha,27-triol  (endoplasmic reticulum)
   Genes: CYP7B1

165. Cholesterol 25-Hydroxylase (HMR_1786), EC 1.14.99.38
   cholesterol + H+ + NADPH + O2 => 26-hydroxycholesterol + H2O + NADP+  (cytosol)
   Genes: CH25H
   Evidence: PMID 9852097

166. HMR_1797, EC 1.14.13.-
   26-hydroxycholesterol + H+ + NADPH + O2 => cholest-5-ene-3beta,7alpha,27-triol + H2O + NADP+  (cytosol)
   Genes: CYP2E1 or CYP27A1
   Evidence: PMID 11181760, 11067870, 11454857

167. RE1827 (RE1827C), EC 5.3.3.1
   26-hydroxycholesterol + NADP+ <=> H+ + NADPH + 3beta-hydroxy-5-cholestenal  (cytosol)
   Evidence: PMID 9660774

168. RE1830 (RE1830C), EC 1.14.13.67
   H2O + NADP+ + 3beta-hydroxy-5-cholestenal <=> 2 H+ + NADPH + 3beta-hydroxy-5-cholestene-27-oate  (cytosol)
   Evidence: PMID 9660774

169. RE1828 (RE1828C)
   H+ + NADPH + O2 + 3beta-hydroxy-5-cholestene-27-oate => H2O + NADP+ + 3beta,7alpha-dihydroxy-5-cholestenoate  (cytosol)
   Evidence: PMID 9660774

170. HMR_1810, EC 1.14.13.67
   5beta-cholestan-3alpha,7alpha,12alpha-triol + H+ + NADPH + O2 => 5beta-cholestane-3alpha,7alpha,12alpha,25-tetrol + H2O + NADP+  (endoplasmic reticulum)
   Genes: LOC111181936 or ENSDLEG00000015652 or LOC111182287
   Evidence: PMID 11454857, 9931427, 10706592

171. HMR_1811, EC 1.14.13.15
   5beta-cholestane-3alpha,7alpha,12alpha,25-tetrol + H+ + NADPH + O2 => 5beta-cholestane-3alpha,7alpha,12alpha,24s,25-pentol + H2O + NADP+  (endoplasmic reticulum)
   Genes: CYP27A1
   Evidence: PMID 11454857

172. HMR_1813, EC 1.1.1.-
   3alpha,7alpha,12alpha,25-tetrahydroxy-5beta-cholestane-24-one + H+ + NADPH <=> 5beta-cholestane-3alpha,7alpha,12alpha,24s,25-pentol + NADP+  (endoplasmic reticulum)
   Genes: HSD17B14 or HSD11B2 or ADH5 or SDR42E1 or ENSDLEG00000002047 or RDH14 or RDH13 or ENSDLEG00000005442 or HSD17B8 or RDH10 or MDH1B or LOC111180532 or RDH12 or ENSDLEG00000014456 or HSD11B1L or HTATIP2 or LOC111165821 or HSD3B7 or BDH2 or CTBP1 or ENSDLEG00000019770 or CBR4
   Evidence: PMID 9931427, 10706592

173. HMR_1815, EC 1.14.13.67
   5beta-cholestane-3alpha,7alpha,12alpha,25-tetrol + H+ + NADPH + O2 => 5beta-cholestane-3alpha,7alpha,12alpha,23,25-pentol + H2O + NADP+  (endoplasmic reticulum)
   Genes: LOC111181936 or ENSDLEG00000015652 or LOC111182287
   Evidence: PMID 10706592, 11454857, 9931427

174. HMR_1817, EC 1.14.13.67
   5beta-cholestane-3alpha,7alpha,12alpha,25-tetrol + H+ + NADPH + O2 => 5beta-cholestane-3alpha,7alpha,12alpha,24r,25-pentol + H2O + NADP+  (endoplasmic reticulum)
   Genes: LOC111181936 or ENSDLEG00000015652 or LOC111182287
   Evidence: PMID 11454857, 9931427, 10706592

175. HMR_1819, EC 1.14.13.67
   5beta-cholestane-3alpha,7alpha,12alpha,25-tetrol + H+ + NADPH + O2 => 5beta-cholestane-3alpha,7alpha,12alpha,25,27-pentol + H2O + NADP+  (endoplasmic reticulum)
   Genes: LOC111181936 or ENSDLEG00000015652 or LOC111182287
   Evidence: PMID 11454857, 9931427, 10706592

176. HMR_1831, EC 1.14.13.17
   cholate + H2O + NADP+ => 3alpha,12alpha-dihydroxy-5beta-cholanate + H+ + NADPH + O2  (endoplasmic reticulum)
   Genes: CYP7A1
   Evidence: PMID 12393855, 11344576

177. HMR_1833, EC 6.2.1.7
   3alpha,12alpha-dihydroxy-5beta-cholanate + ATP + CoA <=> AMP + deoxycholoyl-CoA + PPi  (endoplasmic reticulum)
   Genes: SLC27A2 or SLC27A5
   Evidence: PMID 6639941

178. HMR_1837, EC 2.3.1.65
   CoA + H+ + taurodeoxycholate <=> deoxycholoyl-CoA + taurine  (peroxisome)
   Genes: ENSDLEG00000011783
   Evidence: PMID 11980911, 10884298

179. HMR_1842, EC 6.2.1.-, 2.3.1.65
   AMP + H+ + PPi + taurolithocholate <=> ATP + lithocholate + taurine  (peroxisome)
   Genes: ENSDLEG00000011783
   Evidence: PMID 11980911

180. HMR_1845, EC 6.2.1.-, 2.3.1.65
   AMP + glycolithocholate + H+ + PPi <=> ATP + glycine + lithocholate  (peroxisome)
   Genes: ENSDLEG00000011783
   Evidence: PMID 11980911

181. HMR_1840, EC 1.14.13.95
   H+ + lithocholate + NADPH + O2 => 3alpha,12alpha-dihydroxy-5beta-cholanate + H2O + NADP+  (endoplasmic reticulum)
   Genes: CYP8B1
   Evidence: PMID 11980911

182. HMR_1846, EC 2.8.2.14
   glycolithocholate + PAPS => H+ + PAP + sulfoglycolithocholate  (cytosol)
   Genes: ENSDLEG00000001506

183. HMR_3908, EC 1.13.11.20
   cysteine + O2 => 3-sulfinoalanine + 2 H+  (cytosol)
   Genes: CDO1
   Evidence: PMID 7524679

184. HMR_3910, EC 4.1.1.15, 4.1.1.29
   3-sulfinoalanine + 2 H+ => CO2 + hypotaurine  (cytosol)
   Genes: CSAD or GAD2 or GAD1
   Evidence: PMID 1516767, 6128735, 6956856

185. HMR_8063
   2 3-sulfinoalanine + 2 H+ + O2 => 2 L-cysteate  (cytosol)

186. HMR_8065, EC 4.1.1.15, 4.1.1.29
   H+ + L-cysteate => CO2 + taurine  (cytosol)
   Genes: CSAD or GAD2 or GAD1

187. HMR_4679, EC 1.13.11.19
   cysteamine + O2 => H+ + hypotaurine  (cytosol)
   Genes: ADO
   Evidence: PMID 17153586, 17581819, 3657558

188. HMR_8064
   2 3-sulfinoalanine + 2 H+ + O2 => 2 L-cysteate  (mitochondria)

189. Cytochrome P450, Family 46, Subfamily A, Polypeptide 1 (P45046A1r), EC 1.14.13.98
   cholesterol + H+ + NADPH + O2 => H2O + NADP+ + 24-hydroxycholesterol  (endoplasmic reticulum)
   Genes: CYP46A1

190. Oxysterol 7-Alpha-Hydroxylase (P45039A1r), EC 1.14.13.15
   H+ + NADPH + O2 + 24-hydroxycholesterol => H2O + NADP+ + cholest-5-ene-3beta,7alpha,24(S)-triol  (endoplasmic reticulum)
   Genes: CYP39A1

191. Steroid Delta-Isomerase (RE1796C), EC 5.3.3.1
   NAD+ + 7alpha-hydroxycholesterol <=> 7alpha-hydroxycholest-4-en-3-one + H+ + NADH  (cytosol)
   Evidence: PMID 10599696, 11067870, 11454857, 1401999

192. HMR_1673, EC 1.3.1.3, 1.3.99.6
   7alpha-hydroxycholest-4-en-3-one + H+ + NADPH => 7alpha-hydroxy-5beta-cholestan-3-one + NADP+  (cytosol)
   Genes: AKR1D1
   Evidence: PMID 7508385

193. Quinine 3-Monooxygenase (RE1806C), EC 1.14.13.67
   5beta-cholestan-3alpha,7alpha,12alpha-triol + H+ + NADPH + O2 => H2O + NADP+ + 5beta-cholestane-3alpha,7alpha,12alpha,25-tetrol  (cytosol)
   Evidence: PMID 10706592, 11454857, 9931427

194. Quinine 3-Monooxygenase (RE1809C), EC 1.14.13.67
   H+ + NADPH + O2 + 5beta-cholestane-3alpha,7alpha,12alpha,25-tetrol => H2O + NADP+ + 5beta-cholestane-3alpha,7alpha,12alpha,23,25-pentol  (cytosol)
   Evidence: PMID 10706592, 11454857, 9931427

195. Quinine 3-Monooxygenase (RE1811C), EC 1.14.13.67
   H+ + NADPH + O2 + 5beta-cholestane-3alpha,7alpha,12alpha,25-tetrol => H2O + NADP+ + 5beta-cholestane-3alpha,7alpha,12alpha,24r,25-pentol  (cytosol)
   Evidence: PMID 10706592, 11454857, 9931427

196. Quinine 3-Monooxygenase (RE1812C), EC 1.14.13.67
   H+ + NADPH + O2 + 5beta-cholestane-3alpha,7alpha,12alpha,25-tetrol => H2O + NADP+ + 5beta-cholestane-3alpha,7alpha,12alpha,25,27-pentol  (cytosol)
   Evidence: PMID 10706592, 11454857, 9931427

197. RE1826 (RE1826C), EC 1.1.1.1
   5beta-cholestane-3alpha,7alpha-diol + H+ + NADPH + O2 => H2O + NADP+ + 5beta-cholestane-3alpha,7alpha,27-triol  (cytosol)
   Evidence: PMID 11454857

198. RE1804 (RE1804C), EC 1.5.3.11
   NAD+ + 5beta-cholestane-3alpha,7alpha,27-triol <=> 3alpha,7alpha-dihydroxy-5beta-cholestan-26-al + H+ + NADH  (cytosol)
   Evidence: PMID 9660774

199. HMR_1692, EC 1.2.1.3
   3alpha,7alpha-dihydroxy-5beta-cholestan-26-al + H2O + NAD+ <=> 3alpha,7alpha-dihydroxy-5beta-cholestanate + 2 H+ + NADH  (cytosol)
   Genes: ALDH7A1 or ALDH1B1 or ALDH9A1 or ALDH2 or ENSDLEG00000019591 or ALDH3A2
   Evidence: PMID 11182138, 8155713, 9538213

200. HMR_1697, EC 6.2.1.28, 6.2.1.7
   3alpha,7alpha-dihydroxy-5beta-cholestanate + ATP + CoA => 25(R)DHCA-CoA + AMP + PPi  (cytosol)
   Genes: SLC27A2 or SLC27A5
   Evidence: PMID 10479480, 10749848, 11980911

201. Propionyl Coenzyme A C2-Trimethyltridecanoyltransferase (RE1836C), EC 2.3.1.154
   25(R)DHCA-CoA + CoA + O2 => chenodeoxycholoyl-CoA + H2O + propanoyl-CoA  (cytosol)
   Evidence: PMID 10706581

202. HMR_1718, EC 3.1.2.2
   chenodeoxycholoyl-CoA + H2O => chenodiol + CoA + H+  (cytosol)
   Genes: ACOT6 or LOC111176277 or ACOT7 or ENSDLEG00000011783
   Evidence: PMID 11673457, 11454857, 10944470, 10817395

203. HMR_1726, EC 6.2.1.7
   AMP + chenodeoxycholoyl-CoA + PPi <=> ATP + chenodiol + CoA  (cytosol)
   Genes: SLC27A2 or SLC27A5
   Evidence: PMID 10749848, 10884298, 15026425, 438652, 6173037

204. HMR_1729, EC 2.8.2.14
   chenodiol + PAPS => H+ + PAP + sulfochenodeoxycholate  (cytosol)
   Genes: ENSDLEG00000001506

205. HMR_1730, EC 3.1.6.2
   H2O + sulfochenodeoxycholate => chenodiol + H+ + sulfate  (cytosol)
   Genes: STS
   Evidence: PMID 1606923, 10049998

206. RE1807 (RE1807C), EC 5.3.3.8
   3alpha,7alpha-dihydroxy-5beta-cholestan-26-al + H2O + NADP+ <=> 3alpha,7alpha-dihydroxy-5beta-cholestanate + 2 H+ + NADPH  (cytosol)
   Evidence: PMID 9660774

207. RE2633 (RE2633C), EC 1.11.1.7
   NADP+ + 5beta-cholestane-3alpha,7alpha,12alpha,24s,25-pentol <=> H+ + NADPH + 3alpha,7alpha,12alpha,25-tetrahydroxy-5beta-cholestane-24-one  (cytosol)
   Evidence: PMID 10706592, 9931427

208. Aldehyde Dehydrogenase (NAD+) (RE3346R), EC 1.2.1.3
   3alpha,7alpha,12alpha-trihydroxy-5beta-cholestanate + 2 H+ + NADH <=> H2O + NAD+ + 3alpha,7alpha,12alpha-trihydroxy-5beta-cholestan-27-al  (endoplasmic reticulum)
   Genes: LOC111167761 or ALDH3A2
   Evidence: PMID 1591235

209. Formation of 7-Ketolithocholate (7KLITCHOLc)
   H+ + NADPH + O2 + Chenodeoxycholate => 2 H2O + NADP+ + 7-Ketolithocholate  (cytosol)
   Evidence: PMID 11344576, 6631218

210. Formation of Ursodeoxycholate (HC02194c)
   H+ + NADPH + 7-Ketolithocholate => NADP+ + ursodeoxycholate  (cytosol)
   Evidence: PMID 11344576, 6631218

211. Formation of Ursodeoxycholyl Coa (URSCHOLCOAc)
   ATP + CoA + ursodeoxycholate => AMP + PPi + Ursodeoxycholyl Coenzyme A  (cytosol)
   Evidence: PMID 11344576, 6631218

212. Ursodeoxycholic acid sulfotransferase (UDCASULT), EC 2.8.2.14
   PAPS + ursodeoxycholate => H+ + PAP + Ursodeoxycholic acid 3-sulfate  (cytosol)
   Genes: ENSDLEG00000001506
   Evidence: PMID 16949895, 19131563, 25210150

213. HMR_10128
   ATP + CoA + ursodeoxycholate => AMP + PPi + ursodeoxycholoyl-CoA  (cytosol)

214. HMR_10129
   H2O + ursodeoxycholoyl-CoA => CoA + H+ + ursodeoxycholate  (cytosol)

215. 3-dehydro-chenodehydroxycholic acid formation (3DHCDCAS), EC 1.14.13.97
   H+ + NADPH + O2 + Chenodeoxycholate => 2 H2O + NADP+ + 3-Dehydrochenodeoxychollyc acid; 7oxo-3alpha-hydroxy-5beta-cholan-24-oic acid  (cytosol)
   Genes: LOC111181936 or ENSDLEG00000015652 or LOC111182287
   Evidence: PMID 15708356, 17263554

216. UDP-Glucuronosyltransferase (UGT) cytosolic (chenodeoxycholic acid) (CDCA24GSc), EC 2.4.1.17
   UDP-glucuronate + Chenodeoxycholate => UDP + Chenodeoxycholic acid-24glucuronide, CDCA-24G  (cytosol)
   Genes: ENSDLEG00000010031 or LOC111171956
   Evidence: PMID 17058234, 23756265, 25210150

217. UDP-Glucuronosyltransferase (UGT) (chenodeoxycholic acid) (CDCA24GSr), EC 2.4.1.17
   UDP-glucuronate + Chenodeoxycholate => UDP + Chenodeoxycholic acid-24glucuronide, CDCA-24G  (endoplasmic reticulum)
   Genes: ENSDLEG00000010031 or LOC111171956
   Evidence: PMID 17058234, 23756265, 25210150

218. UDP-Glucuronosyltransferase (UGT) cytosolic (chenodeoxycholic acid) (CDCA3GSc), EC 2.4.1.17
   UDP-glucuronate + Chenodeoxycholate => UDP + Chenodeoxycholic acid-3glucuronide, CDCA-3G  (cytosol)
   Genes: ENSDLEG00000010031
   Evidence: PMID 17058234, 23756265, 25210150, 16749861, 10529008

219. UDP-Glucuronosyltransferase (UGT) ER (chenodeoxycholic acid) (CDCA3GSr), EC 2.4.1.17
   UDP-glucuronate + Chenodeoxycholate => UDP + Chenodeoxycholic acid-3glucuronide, CDCA-3G  (endoplasmic reticulum)
   Genes: ENSDLEG00000010031
   Evidence: PMID 17058234, 23756265, 25210150, 16749861, 10529008

220. Chenodeoxycholic acid 6alpha-hydroxylase (CDCA6AH), EC 1.14.13.97
   H+ + NADPH + O2 + Chenodeoxycholate => H2O + NADP+ + Hyocholic acid; gamma-Muricholate  (cytosol)
   Genes: LOC111181936 or ENSDLEG00000015652 or LOC111182287
   Evidence: PMID 10216279, 17263554

221. UDP-Glucuronosyltransferase (UGT) cytosolic (hyocholic acid) (HCA24GSc), EC 2.4.1.17
   UDP-glucuronate + Hyocholic acid; gamma-Muricholate => UDP + Hyocholic acid-24glucuronide, HCA-24G  (cytosol)
   Genes: ENSDLEG00000010031
   Evidence: PMID 10529008, 8244999, 21995321, 23756265

222. UDP-Glucuronosyltransferase (UGT) (hyocholic acid) (HCA24GSr), EC 2.4.1.17
   UDP-glucuronate + Hyocholic acid; gamma-Muricholate => UDP + Hyocholic acid-24glucuronide, HCA-24G  (endoplasmic reticulum)
   Genes: ENSDLEG00000010031
   Evidence: PMID 10529008, 8244999, 21995321, 23756265

223. UDP-Glucuronosyltransferase (UGT) (hyodeoxycholic acid) (HDCA24GSr), EC 2.4.1.17
   UDP-glucuronate + hyodeoxycholate => H+ + UDP + Hyodeoxycholic acid-24glucuronide, HDCA-24G  (endoplasmic reticulum)
   Genes: ENSDLEG00000010031 or LOC111171956
   Evidence: PMID 10529008, 8244999, 21995321, 23756265

224. UDP-Glucuronosyltransferase (UGT) ER (hyodeoxycholic acid) (HDCA6GSr), EC 2.4.1.17
   UDP-glucuronate + hyodeoxycholate => H+ + UDP + Hyodeoxycholic acid-6glucuronide, HDCA-6G  (endoplasmic reticulum)
   Genes: ENSDLEG00000010031
   Evidence: PMID 10529008, 8244999, 23756265

225. UDP-Glucuronosyltransferase (UGT) ER (lithocholic acid) (LCA24GSr), EC 2.4.1.17
   lithocholate + UDP-glucuronate => UDP + Lithocholic acid-24glucuronide, CDCA-24G  (endoplasmic reticulum)
   Genes: ENSDLEG00000010031 or LOC111171956
   Evidence: PMID 17058234, 23756265, 25210150

226. UDP-Glucuronosyltransferase (UGT) ER (lithocholic acid) (LCA3GSr), EC 2.4.1.17
   lithocholate + UDP-glucuronate => UDP + Lithocholic acid-3glucuronide, CDCA-3G  (endoplasmic reticulum)
   Genes: ENSDLEG00000010031
   Evidence: PMID 17058234, 23756265, 25210150, 16749861, 10529008, 21995321

227. Taurodeoxycholic acid sulfotransferase (TDCASULT), EC 2.8.2.14
   PAPS + taurodeoxycholate => H+ + PAP + Taurodeoxycholic acid 3-sulfate  (cytosol)
   Genes: ENSDLEG00000001506
   Evidence: PMID 16949895, 19131563, 25210150

228. HMR_10080
   ATP + CoA + alpha-muricholic acid => AMP + PPi + alpha-muricholoyl-CoA  (cytosol)
   Evidence: PMID 17404808, 19498215

229. HMR_10092
   H2O + alpha-muricholoyl-CoA => CoA + H+ + alpha-muricholic acid  (cytosol)
   Evidence: PMID 12810727, 6884990

230. HMR_10094, EC 6.2.1.7
   ATP + CoA + beta-muricholic acid => AMP + PPi + beta-muricholoyl-CoA  (cytosol)
   Evidence: PMID 12810727, 6884990

231. HMR_10095
   H2O + beta-muricholoyl-CoA => CoA + H+ + beta-muricholic acid  (cytosol)
   Evidence: PMID 12810727, 6884990

232. HMR_10097, EC 6.2.1.7
   ATP + CoA + omega-muricholic acid => AMP + PPi + omega-muricholoyl-CoA  (cytosol)
   Evidence: PMID 12810727, 6884990

233. HMR_10098
   H2O + omega-muricholoyl-CoA => CoA + H+ + omega-muricholic acid  (cytosol)
   Evidence: PMID 12810727, 6884990

234. HMR_10105, EC 6.2.1.7
   ATP + CoA + hyocholic acid => AMP + PPi + hyocholoyl-CoA  (cytosol)
   Evidence: PMID 12810727, 6884990

235. HMR_10106
   H2O + hyocholoyl-CoA => CoA + H+ + hyocholic acid  (cytosol)
   Evidence: PMID 12810727, 6884990

236. HMR_10111, EC 6.2.1.7
   ATP + CoA + dehydrocholic acid => AMP + PPi + dehydrocholoyl-CoA  (cytosol)
   Evidence: PMID 12810727, 6884990

237. HMR_10112
   H2O + dehydrocholoyl-CoA => CoA + H+ + dehydrocholic acid  (cytosol)
   Evidence: PMID 12810727, 6884990